AGORA2 Lactobacillus coleohominis 101 4 CHN: Citric acid cycle
Organism: Lactobacillus coleohominis 101 4 CHN
4 reactions and 3 genes.
Reactions are grouped by the subsystem they have in other AGORA2 strains.

1. malic enzyme (NAD) (ME1), EC 1.1.1.38
   L-malate + Nicotinamide adenine dinucleotide → Carbon dioxide + Nicotinamide adenine dinucleotide - reduced + Pyruvate  (cytoplasm)
   Genes: g.2455.peg.1473

2. ITP oxaloacetate carboxy lyase adding ITP phosphoenolpyruvate forming, irreversible (OAACLi)
   ITP(3-) + Oxaloacetate → Carbon dioxide + IDP(3-) + Phosphoenolpyruvate  (cytoplasm)
   Genes: g.2455.peg.1458

3. fumarate reductase (FRD7), EC 1.3.99.1
   Fumarate + Ubiquinol-8 → Ubiquinone-8 + Succinate  (cytoplasm)

4. succinate dehydrogenase (SUCD1), EC 1.3.5.2
   Flavin adenine dinucleotide oxidized + Succinate ⇌ Flavin adenine dinucleotide reduced + Fumarate  (cytoplasm)
   Genes: g.2455.peg.1679